Clusters of the STRING functional association network
Organism: Pyrococcus furiosus DSM 3638
Each line gives the genes, then the name.

PF_RS01745, cmo, aor, PF0347, for, PF_RS09905 -> Aldehyde ferredoxin oxidoreductase activity, and Cmo-like SPASM domain containing protein
PF_RS07395, PF_RS07405, PF_RS07410, PF_RS07415, PF_RS07420, PF_RS07425 -> Mixed, incl. OsmC/Ohr family, and Transcription regulator PadR, N-terminal
pgk2, cpgS, wtpA, wtpB, wtpC -> Molybdenum, and ATP-cone domain
PF_RS06010, fdhF, PF_RS07650, PF_RS07655, PF_RS07660 -> Mixed, incl. Molybdopterin oxidoreductase, and FAD/NAD-linked reductase, dimerisation domain superfamily
PF_RS00290, PF_RS00305, ribD, ribH, ribA, PF_RS00325, PF_RS05045, PF_RS05920, PF_RS06665, thiE, thiM, cytX, PF_RS06685, tenA, PF_RS06695, PF_RS06700, PF_RS06710, thi4, thiC, PF_RS09350, thiL, ogt, PF_RS09490 -> Mixed, incl. Thiamine metabolism, and Riboflavin metabolism
PF_RS05045, PF_RS06665, thiE, thiM, cytX, PF_RS06685, tenA, PF_RS06695, PF_RS06700, PF_RS06710, thi4, thiC, thiL, ogt, PF_RS09490 -> Thiamine metabolic process, and Protein of unknown function DUF257
PF_RS06665, thiE, thiM, cytX, PF_RS06685, tenA, PF_RS06695, PF_RS06700, thi4, thiC -> Thiamine metabolic process, and Protein of unknown function DUF257
PF_RS06665, thiE, thiM, PF_RS06685, tenA -> Thiamine metabolic process
PF_RS00305, ribD, ribH, ribA, PF_RS05920, PF_RS09350 -> Riboflavin metabolism, and DTXR-type HTH domain
PF_RS10825, PF_RS03360, PF_RS03365, PF_RS03370, PF_RS03375, PF_RS03380 -> Mixed, incl. IclR helix-turn-helix domain, and 4Fe-4S dicluster domain
PF_RS00675, PF_RS00680, PF_RS04390, PF_RS04395, PF_RS11345, PF0873, PF_RS04405, PF_RS04410, PF_RS05545, PF_RS05550, PF_RS05565, PF_RS11195, PF_RS05890, PF_RS05895, PF_RS05900, PF_RS05905, hflX, PF_RS09315, PF_RS09320 -> Mostly uncharacterized, incl. Vacuole, and FHIT family
PF_RS04390, PF_RS04395, PF_RS11345, PF0873, PF_RS04405, PF_RS04410 -> Mixed, incl. Vacuole, and Dipeptidase activity
PF_RS05890, PF_RS05895, PF_RS05900, PF_RS05905, hflX -> Mixed, incl. Methyltransferase type 11, and 50S ribosome-binding GTPase
PF_RS00005, PF_RS00010, PF_RS00020, PF_RS00025, PF_RS00030, PF0033, PF_RS00170, PF_RS00175, PF_RS00180, PF0550, PF0551, PF_RS02970, PF_RS02975, PF_RS02980, PF_RS02985, PF_RS02990, PF_RS03685, PF_RS03695, PF_RS03760, PF_RS04090, PF_RS04095, PF_RS04130, PF_RS04135, PF_RS04140, PF_RS04185, PF_RS04190, PF_RS04430, PF_RS04435, PF_RS04440, PF_RS04445, PF_RS04505, PF_RS04510, PF_RS04515, PF_RS05445, PF_RS05450, PF_RS05455, PF_RS05460, PF_RS05465, PF_RS05470, PF_RS05475, PF_RS05480, PF1094, PF_RS05490, PF_RS06235, PF_RS10700, PF_RS06250, PF_RS06255, PF_RS06260, PF_RS06265, PF_RS08355, mrtA, PF_RS09530, PF_RS09535, PF_RS09540, PF_RS09545, PF_RS09550, PF_RS09555, PF_RS09560 -> Mixed, incl. ABC transporter-like, ATP-binding domain, and ABC-2 type transporter
PF_RS00005, PF_RS00010, PF_RS00020, PF_RS00025, PF_RS00030, PF0033, PF_RS00170, PF_RS00175, PF_RS00180, PF0550, PF0551, PF_RS02970, PF_RS02975, PF_RS02980, PF_RS02985, PF_RS02990, PF_RS03685, PF_RS03695, PF_RS03760, PF_RS04090, PF_RS04095, PF_RS04130, PF_RS04135, PF_RS04140, PF_RS04185, PF_RS04190, PF_RS06235, PF_RS10700, PF_RS06250, PF_RS06255, PF_RS06260, PF_RS06265, PF_RS08355, mrtA, PF_RS09530, PF_RS09535, PF_RS09540, PF_RS09545, PF_RS09550, PF_RS09555, PF_RS09560 -> Mixed, incl. ABC transporter-like, ATP-binding domain, and ABC-2 type transporter
PF_RS00030, PF0033, PF_RS00170, PF_RS00175, PF_RS00180, PF_RS02970, PF_RS02975, PF_RS02980, PF_RS02985, PF_RS02990, PF_RS03685, PF_RS03695, PF_RS03760, PF_RS04090, PF_RS04095, PF_RS04130, PF_RS04135, PF_RS04140, PF_RS04185, PF_RS04190, PF_RS06235, PF_RS10700, PF_RS06250, PF_RS06255, PF_RS06260, PF_RS06265 -> Mixed, incl. ABC transporter-like, ATP-binding domain, and MatE
PF_RS00030, PF0033, PF_RS00170, PF_RS00175, PF_RS00180, PF_RS02970, PF_RS02975, PF_RS02980, PF_RS02985, PF_RS02990, PF_RS03685, PF_RS03695, PF_RS03760, PF_RS04185, PF_RS04190, PF_RS06235, PF_RS10700, PF_RS06250, PF_RS06255, PF_RS06260, PF_RS06265 -> Mixed, incl. ABC transporter-like, ATP-binding domain, and ABC-2 family transporter protein
PF_RS00030, PF_RS03685, PF_RS03695, PF_RS03760, PF_RS04185, PF_RS04190, PF_RS06235, PF_RS10700, PF_RS06250, PF_RS06255, PF_RS06260, PF_RS06265 -> ABC-2 family transporter protein, and ABC transporter-like, ATP-binding domain
PF_RS00030, PF_RS03685, PF_RS03695, PF_RS03760, PF_RS06235 -> Mixed, incl. Type 1 protein exporter, and ABC-2 family transporter protein
PF_RS10700, PF_RS06250, PF_RS06255, PF_RS06260, PF_RS06265 -> Mixed, incl. Carboxypeptidase-like, regulatory domain superfamily, and ABC-2 family transporter protein
PF_RS02970, PF_RS02975, PF_RS02980, PF_RS02985, PF_RS02990 -> Mixed, incl. Glycoside transport, and Domain of unknown function DUF4143
csl4, flpA, PF_RS00300, PF_RS01870, tmcA, vapC, nep1, rtc, rrp42, rrp41, rrp4, PF_RS07960, PF_RS07965, rps4 -> Mixed, incl. Exosome, and Preribosome
PF_RS04090, PF_RS04095, PF_RS04130, PF_RS04135, PF_RS04140 -> MatE, and Mechanosensitive ion channel
PF_RS00005, PF_RS00010, PF_RS00020, PF_RS00025, PF_RS08355, mrtA, PF_RS09530, PF_RS09535, PF_RS09540, PF_RS09545, PF_RS09550, PF_RS09555, PF_RS09560 -> Mixed, incl. Nitroreductase, and ABC-2 type transporter
PF_RS09530, PF_RS09535, PF_RS09540, PF_RS09545, PF_RS09550, PF_RS09555, PF_RS09560 -> Mixed, incl. ABC-2 type transporter, and Glycoside transport
csl4, flpA, PF_RS00300, nep1, rrp42, rrp41, rrp4, PF_RS07960 -> Exosome, and Box C/D RNP complex
PF_RS00005, PF_RS00010, PF_RS00020, PF_RS00025, PF_RS08355, mrtA -> Mixed, incl. Nitroreductase, and Metalloendopeptidase activity
PF_RS04505, PF_RS04510, PF_RS04515, PF_RS05445, PF_RS05450, PF_RS05455, PF_RS05460, PF_RS05465, PF_RS05470, PF_RS05475, PF_RS05480, PF1094, PF_RS05490 -> Mixed, incl. Helix_turn_helix, Arsenical Resistance Operon Repressor, and ABC transporter-like, ATP-binding domain
PF_RS05445, PF_RS05450, PF_RS05455, PF_RS05460, PF_RS05465, PF_RS05470, PF_RS05475, PF_RS05480 -> Mixed, incl. Helix_turn_helix, Arsenical Resistance Operon Repressor, and ABC transporter-like, conserved site
PF_RS04630, PF_RS04635, PF_RS04640, PF_RS04645, PF_RS04650 -> Mixed, incl. Radical SAM superfamily, and ABC-2 family transporter protein
PF_RS03575, PF_RS11140, PF0710, PF_RS11150, PF_RS11155, PF0713, PF_RS03595 -> Mixed, incl. NADPH-dependent FMN reductase-like, and Xenobiotic transport
PF_RS07330, PF_RS07335, PF_RS07340, PF_RS07345, PF_RS07350 -> Mixed, incl. ABC transporter
PF_RS00805, PF_RS00815, PF_RS00820, PF_RS00825, PF_RS01575, PF_RS01580, PF_RS01585, PF0313, PF0314, PF_RS01605, PF_RS01610, PF_RS01615, PF_RS01650, PF_RS01655, PF_RS01660, PF_RS01665, PF_RS01670, PF_RS01675, PF_RS02750, PF_RS05250, PF_RS05265, PF1067, PF1068, PF_RS05380, PF_RS05385, PF_RS05390, PF_RS05395, PF_RS05400, PF_RS05405, PF_RS07385, pth, PF_RS07830, PF_RS07880, PF_RS07925, PF_RS07930 -> Mixed, incl. PmbA/TldA metallopeptidase domain 1, and Peptidase S26B
PF_RS00805, PF_RS00815, PF_RS00820, PF_RS00825, PF_RS02750, PF1067, PF1068, PF_RS05380, PF_RS05385, PF_RS05390, PF_RS05395, PF_RS05400, PF_RS05405, pth, PF_RS07830, PF_RS07880, PF_RS07925, PF_RS07930 -> Mixed, incl. PmbA/TldA metallopeptidase domain 1, and Sulfite exporter TauE/SafE
PF_RS02750, pth, PF_RS07830, PF_RS07880, PF_RS07925, PF_RS07930 -> Mixed, incl. PmbA/TldA metallopeptidase domain 1, and Ribonuclease H superfamily
PF_RS05380, PF_RS05385, PF_RS05390, PF_RS05395, PF_RS05400, PF_RS05405 -> Mixed, incl. Metalloprotease TldD/E, N-terminal domain, and Sulfite exporter TauE/SafE
PF_RS01575, PF_RS01580, PF_RS01585, PF0313, PF0314, PF_RS01605, PF_RS01610, PF_RS01615, PF_RS01650, PF_RS01655, PF_RS01660, PF_RS01665, PF_RS01670, PF_RS01675 -> Mixed, incl. Peptidase S26B, and Protein of unknown function DUF1102
PF_RS01575, PF_RS01580, PF_RS01585, PF0314, PF_RS01605, PF_RS01610, PF_RS01615 -> Mixed, incl. Peptidase S9, prolyl oligopeptidase, catalytic domain, and ABC-2 family transporter protein
PF_RS01650, PF_RS01655, PF_RS01660, PF_RS01670, PF_RS01675 -> Mixed, incl. Protein of unknown function DUF1102
PF_RS05760, PF_RS05765, PF_RS05770, PF_RS05775, mnhG, PF_RS05785, PF_RS05790, PF_RS05800, PF_RS07130, PF_RS07135, PF_RS07145, mbhE, PF_RS07155, PF_RS07160, PF_RS07165, PF_RS07170, mbhJ, mbhK, mbhL, PF_RS07190, PF_RS07195, nuoI, PF_RS07225, PF_RS07230, PF_RS07235, PF_RS07240, PF_RS07245, PF_RS07250, PF_RS07255, PF_RS07260, PF_RS07265, PF_RS07275, PF_RS07280, tes, PF_RS07290, PF_RS07295, PF_RS07300 -> Mixed, incl. Oxidoreductase activity, acting on NAD(P)H, and Ion transmembrane transporter activity
